MapMan bin: Coenzyme metabolism > iron-sulfur cluster assembly machinery > mitochondrial ISC system > transfer phase > scaffold protein (NFU4/5)
Species: Musa acuminata
Database: MapMan bin assignment (PLAZA 5.0)
Identifier: 7.11.2.2.2
Parent bin: Coenzyme metabolism > iron-sulfur cluster assembly machinery > mitochondrial ISC system > transfer phase

Genes assigned to this bin (3):
- Ma08_g33360
- Ma01_g20300
- Ma03_g33600
